A KEGG organism pathway
Organism: Alkaliphilus metalliredigens (Prokaryotes > Bacteria > Clostridia > Alkaliphilus)
Projected from a reference pathway through KEGG orthologs, so not all of it need apply to this organism.

[Reaction sequence 1]
1) D-Fructose 6-phosphate => D-Glucosamine 6-phosphate. L-Glutamine + D-Fructose 6-phosphate <=> L-Glutamate + D-Glucosamine 6-phosphate (R00768, EC 2.6.1.16). Catalysed by glutamine---fructose-6-phosphate transaminase (isomerizing): Amet_4299.
2) D-Glucosamine 6-phosphate <=> alpha-D-Glucosamine 1-phosphate. alpha-D-Glucosamine 1-phosphate <=> D-Glucosamine 6-phosphate (R02060, EC 5.4.2.10). Catalysed by phosphoglucosamine mutase: Amet_4300.
3) alpha-D-Glucosamine 1-phosphate => N-Acetyl-alpha-D-glucosamine 1-phosphate. Acetyl-CoA + alpha-D-Glucosamine 1-phosphate <=> CoA + N-Acetyl-alpha-D-glucosamine 1-phosphate (R05332, EC 2.3.1.157). Catalysed by bifunctional UDP-N-acetylglucosamine pyrophosphorylase / glucosamine-1-phosphate N-acetyltransferase: Amet_0156.
4) N-Acetyl-alpha-D-glucosamine 1-phosphate => UDP-N-acetyl-alpha-D-glucosamine. UTP + N-Acetyl-alpha-D-glucosamine 1-phosphate <=> Diphosphate + UDP-N-acetyl-alpha-D-glucosamine (R00416, EC 2.7.7.23). Catalysed by bifunctional UDP-N-acetylglucosamine pyrophosphorylase / glucosamine-1-phosphate N-acetyltransferase: Amet_0156.
5) UDP-N-acetyl-alpha-D-glucosamine => UDP-N-acetyl-3-(1-carboxyvinyl)-D-glucosamine. Phosphoenolpyruvate + UDP-N-acetyl-alpha-D-glucosamine <=> UDP-N-acetyl-3-(1-carboxyvinyl)-D-glucosamine + Orthophosphate (R00660, EC 2.5.1.7). Catalysed by UDP-N-acetylglucosamine 1-carboxyvinyltransferase: Amet_0358, Amet_2878, Amet_4753.
6) UDP-N-acetyl-3-(1-carboxyvinyl)-D-glucosamine => UDP-N-acetylmuramate. UDP-N-acetylmuramate + NAD+ <=> UDP-N-acetyl-3-(1-carboxyvinyl)-D-glucosamine + NADH + H+ (R03191, EC 1.3.1.98). Catalysed by UDP-N-acetylmuramate dehydrogenase: Amet_4093. Alternatively: UDP-N-acetylmuramate + NADP+ <=> UDP-N-acetyl-3-(1-carboxyvinyl)-D-glucosamine + NADPH + H+ (R03192, EC 1.3.1.98). Catalysed by UDP-N-acetylmuramate dehydrogenase: Amet_4093.

[Reaction sequence 2]
1) alpha-D-Glucose => alpha-D-Glucose 6-phosphate. ATP + alpha-D-Glucose <=> ADP + alpha-D-Glucose 6-phosphate (R01786, EC 2.7.1.2). Catalysed by glucokinase: Amet_4121.
2) alpha-D-Glucose 6-phosphate <=> D-Glucose 1-phosphate. D-Glucose 1-phosphate <=> alpha-D-Glucose 6-phosphate (R00959, EC 5.4.2.2). Catalysed by phosphoglucomutase: Amet_0707.
3) D-Glucose 1-phosphate <=> UDP-glucose. UTP + D-Glucose 1-phosphate <=> Diphosphate + UDP-glucose (R00289, EC 2.7.7.9). Catalysed by UTP--glucose-1-phosphate uridylyltransferase: Amet_0295, Amet_0375.

[Reaction sequence 3 (genes listed for only part of it)]
1) D-Mannose => D-Mannose 6-phosphate. Reaction R01326. No gene is listed for this step.
2) D-Mannose 6-phosphate <=> D-Mannose 1-phosphate (R01818, EC 5.4.2.8). Catalysed by mannose-1-phosphate guanylyltransferase / phosphomannomutase: Amet_3538.
3) D-Mannose 1-phosphate <=> GDP-mannose. GTP + D-Mannose 1-phosphate <=> Diphosphate + GDP-mannose (R00885, EC 2.7.7.13). Catalysed by mannose-1-phosphate guanylyltransferase / phosphomannomutase: Amet_3538.

[Further reactions]
  1,6-Anhydro-N-acetyl-beta-muramate => N-Acetylmuramic acid 6-phosphate. ATP + 1,6-Anhydro-N-acetyl-beta-muramate + H2O <=> ADP + N-Acetylmuramic acid 6-phosphate (R12755, EC 2.7.1.170). Catalysed by anhydro-N-acetylmuramic acid kinase: Amet_4183.
  UDP-glucose <=> UDP-alpha-D-galactose (R00291, EC 5.1.3.2). Catalysed by UDP-glucose 4-epimerase: Amet_0302.
  D-Glucosamine 6-phosphate => D-Fructose 6-phosphate. D-Glucosamine 6-phosphate + H2O <=> D-Fructose 6-phosphate + Ammonia (R00765, EC 3.5.99.6). Catalysed by glucosamine-6-phosphate deaminase: Amet_4182.
  UDP-N-acetyl-alpha-D-glucosamine <=> UDP-N-acetyl-D-mannosamine (R00420, EC 5.1.3.14). Catalysed by UDP-N-acetylglucosamine 2-epimerase (non-hydrolysing): Amet_0207, Amet_0343.
  N-Acetyl-D-glucosamine 6-phosphate => D-Glucosamine 6-phosphate. N-Acetyl-D-glucosamine 6-phosphate + H2O <=> D-Glucosamine 6-phosphate + Acetate (R02059, EC 3.5.1.25). Catalysed by N-acetylglucosamine-6-phosphate deacetylase: Amet_4181.
  Chitobiose => N-Acetyl-D-glucosamine. Chitobiose + H2O <=> 2 N-Acetyl-D-glucosamine (R00022, EC 3.2.1.52). Catalysed by beta-N-acetylhexosaminidase: Amet_1301.
  N-Acetylmuramic acid 6-phosphate <=> N-Acetyl-D-glucosamine 6-phosphate. (R)-Lactate + N-Acetyl-D-glucosamine 6-phosphate <=> N-Acetylmuramic acid 6-phosphate + H2O (R08555, EC 4.2.1.126). Catalysed by N-acetylmuramic acid 6-phosphate etherase: Amet_4189.
  alpha-D-Glucose 6-phosphate <=> beta-D-Fructose 6-phosphate (R02740, EC 5.3.1.9). Catalysed by glucose-6-phosphate isomerase: Amet_1375.
  alpha-D-Glucose 6-phosphate <=> D-Fructose 6-phosphate (R13199, EC 5.3.1.9). Catalysed by glucose-6-phosphate isomerase: Amet_1375.
  D-Glucose 1-phosphate <=> ADP-glucose. ATP + D-Glucose 1-phosphate <=> Diphosphate + ADP-glucose (R00948, EC 2.7.7.27). Catalysed by glucose-1-phosphate adenylyltransferase: Amet_2947, Amet_2948.
  1,4-beta-D-Xylan => D-Xylose. D-Xylose + 1,4-beta-D-Xylan <=> 1,4-beta-D-Xylan + H2O (R01433, EC 3.2.1.37). Catalysed by xylan 1,4-beta-xylosidase: Amet_3317.

Name of this pathway: Amino sugar and nucleotide sugar metabolism - Alkaliphilus metalliredigens
KEGG pathway amt00520
Class: Metabolism > Glycan biosynthesis and metabolism

[Modules complete in this genome]
  UDP-Glc biosynthesis, Glc => UDP-Glc (M00549)
  UDP-GlcNAc biosynthesis, prokaryotes, Fru-6P => UDP-GlcNAc (M00909)
  UDP-MurNAc biosynthesis, Fru-6P => UDP-MurNAc (M00995)
